Organism: Malus domestica
Source: MapMan bin assignment (PLAZA 5.0)

Subunit alpha (4):
MD15G1422100 MD08G1228200 MD03G1124000 MD11G1141000

Subunit beta (3):
MD03G1002900, MD11G1002700, MD13G1053600

MapMan bin: Photosynthesis > photophosphorylation > chlororespiration > NADH dehydrogenase-like (NDH) complex > assembly and maintenance > Cpn60 chaperonin heterodimer
Identifier: 1.1.8.1.6.2
Parent bin: Photosynthesis > photophosphorylation > chlororespiration > NADH dehydrogenase-like (NDH) complex > assembly and maintenance
Child terms with annotated genes: Photosynthesis > photophosphorylation > chlororespiration > NADH dehydrogenase-like (NDH) complex > assembly and maintenance > Cpn60 chaperonin heterodimer > subunit alpha (4); Photosynthesis > photophosphorylation > chlororespiration > NADH dehydrogenase-like (NDH) complex > assembly and maintenance > Cpn60 chaperonin heterodimer > subunit beta (3)
